One subsystem of AGORA2 Neisseria macacae ATCC 33926, a genome-scale metabolic model of Neisseria macacae ATCC 33926, version 2.01: 5 reactions and 7 genes.
Reactions are grouped by the subsystem they have in other AGORA2 strains.

- D-Fructose 1-phosphate <=> Dihydroxyacetone phosphate + D-Glyceraldehyde in the cytoplasm. D-Fructose 1-Phosphate D-Glyceraldehyde-3-Phosphate-Lyase (EC 4.1.2.13), encoded by g.28897.CDS.2208.
- D-Mannose 6-phosphate <=> D-Fructose 6-phosphate in the cytoplasm. Mannose-6-Phosphate Isomerase (EC 5.3.1.8), encoded by g.28897.CDS.1392 or g.28897.CDS.402.
- D-Fructose 6-phosphate + UTP => D-Fructose 1,6-bisphosphate + H+ + UDP in the cytoplasm. UTP:D-Fructose-6-Phosphate 1-Phosphotransferase, encoded by g.28897.CDS.1704.
- D-glucose <=> D-Fructose in the cytoplasm. xylose isomerase (EC 5.3.1.5), encoded by g.28897.CDS.137 or g.28897.CDS.414.
- ATP + D-Fructose => ADP + D-Fructose 6-phosphate + H+ in the cytoplasm. Hexokinase (D-Fructose:ATP) (EC 2.7.1.1, 2.7.1.4), encoded by g.28897.CDS.396.

Subsystem: Fructose and mannose metabolism